MapMan bin: Cell wall organisation > hemicellulose > heteromannan > modification and degradation
Species: Marchantia polymorpha
Database: MapMan bin assignment (PLAZA 5.0)
Identifier: 21.2.3.2
Parent bin: Cell wall organisation > hemicellulose > heteromannan
Child terms with annotated genes: Cell wall organisation > hemicellulose > heteromannan > modification and degradation > mannan O-acetyltransferase (MOAT) (1); Cell wall organisation > hemicellulose > heteromannan > modification and degradation > endo-beta-1,4-mannanase (3)

Cell wall organisation > hemicellulose > heteromannan > modification and degradation > mannan O-acetyltransferase (MOAT) (1):
Mapoly0063s0091

Cell wall organisation > hemicellulose > heteromannan > modification and degradation > endo-beta-1,4-mannanase (3):
- Mapoly0013s0159
- Mapoly0110s0017
- Mapoly0110s0019
